Phosphatidylethanolamine biosynthesis in Hymenobacter elongatus

Class: Phospholipid metabolism. Proteins placed by automatic annotation (unreviewed entries).

Sub-pathway: phosphatidylethanolamine from CDP-diacylglycerol
Step 2 of 2: phosphatidylserine decarboxylase (EC 4.1.1.65). Genes: psd (E5J99_11910, A0A4Z0PJF2)
  a 1,2-diacyl-sn-glycero-3-phospho-L-serine + H(+) = a 1,2-diacyl-sn-glycero-3-phosphoethanolamine + CO2 [RHEA:20828]
